A KEGG organism pathway
Organism: Halopseudomonas maritima (Prokaryotes > Bacteria > other Gammaproteobacteria > Halopseudomonas)
Derived from the reference map by orthology, which does not show that the pathway is active here.

Reaction sequence 1:
1) D-Fructose 6-phosphate => D-Glucosamine 6-phosphate. L-Glutamine + D-Fructose 6-phosphate <=> L-Glutamate + D-Glucosamine 6-phosphate (R00768, EC 2.6.1.16). Catalysed by glutamine---fructose-6-phosphate transaminase (isomerizing): glmS (HV822_02420), glmS (HV822_02435).
2) D-Glucosamine 6-phosphate <=> alpha-D-Glucosamine 1-phosphate. alpha-D-Glucosamine 1-phosphate <=> D-Glucosamine 6-phosphate (R02060, EC 5.4.2.10). Catalysed by phosphoglucosamine mutase: glmM (HV822_11570).
3) alpha-D-Glucosamine 1-phosphate => N-Acetyl-alpha-D-glucosamine 1-phosphate. Acetyl-CoA + alpha-D-Glucosamine 1-phosphate <=> CoA + N-Acetyl-alpha-D-glucosamine 1-phosphate (R05332, EC 2.3.1.157). Catalysed by bifunctional UDP-N-acetylglucosamine pyrophosphorylase / glucosamine-1-phosphate N-acetyltransferase: glmU (HV822_08660).
4) N-Acetyl-alpha-D-glucosamine 1-phosphate => UDP-N-acetyl-alpha-D-glucosamine. UTP + N-Acetyl-alpha-D-glucosamine 1-phosphate <=> Diphosphate + UDP-N-acetyl-alpha-D-glucosamine (R00416, EC 2.7.7.23). Catalysed by bifunctional UDP-N-acetylglucosamine pyrophosphorylase / glucosamine-1-phosphate N-acetyltransferase: glmU.
5) UDP-N-acetyl-alpha-D-glucosamine => UDP-N-acetyl-3-(1-carboxyvinyl)-D-glucosamine. Phosphoenolpyruvate + UDP-N-acetyl-alpha-D-glucosamine <=> UDP-N-acetyl-3-(1-carboxyvinyl)-D-glucosamine + Orthophosphate (R00660, EC 2.5.1.7). Catalysed by UDP-N-acetylglucosamine 1-carboxyvinyltransferase: murA (HV822_12790).
6) UDP-N-acetyl-3-(1-carboxyvinyl)-D-glucosamine => UDP-N-acetylmuramate. UDP-N-acetylmuramate + NAD+ <=> UDP-N-acetyl-3-(1-carboxyvinyl)-D-glucosamine + NADH + H+ (R03191, EC 1.3.1.98). Catalysed by UDP-N-acetylmuramate dehydrogenase: murB (HV822_16145). Alternatively: UDP-N-acetylmuramate + NADP+ <=> UDP-N-acetyl-3-(1-carboxyvinyl)-D-glucosamine + NADPH + H+ (R03192, EC 1.3.1.98). Catalysed by UDP-N-acetylmuramate dehydrogenase: murB.

Reaction sequence 2:
1) 1,6-Anhydro-N-acetyl-beta-muramate => N-Acetylmuramic acid 6-phosphate. ATP + 1,6-Anhydro-N-acetyl-beta-muramate + H2O <=> ADP + N-Acetylmuramic acid 6-phosphate (R12755, EC 2.7.1.170). Catalysed by anhydro-N-acetylmuramic acid kinase: HV822_06610.
2) N-Acetylmuramic acid 6-phosphate => N-Acetylmuramate. N-Acetylmuramic acid 6-phosphate + H2O <=> N-Acetylmuramate + Orthophosphate (R11785, EC 3.1.3.105). Catalysed by N-acetyl-D-muramate 6-phosphate phosphatase: HV822_02685.
3) N-Acetylmuramate => N-Acetylmuramic acid alpha-1-phosphate. N-Acetylmuramate + ATP <=> N-Acetylmuramic acid alpha-1-phosphate + ADP (R11024, EC 2.7.1.221). Catalysed by N-acetylmuramate 1-kinase: HV822_11155.
4) N-Acetylmuramic acid alpha-1-phosphate => UDP-N-acetylmuramate. N-Acetylmuramic acid alpha-1-phosphate + UTP <=> UDP-N-acetylmuramate + Diphosphate (R11025, EC 2.7.7.99). Catalysed by N-acetyl-alpha-D-muramate 1-phosphate uridylyltransferase: HV822_11160.

Reaction sequence 3 (genes listed for only part of it):
1) alpha-D-Glucose => alpha-D-Glucose 6-phosphate. Reaction R01786 or R02189. No gene is listed for this step.
2) alpha-D-Glucose 6-phosphate <=> D-Glucose 1-phosphate. D-Glucose 1-phosphate <=> alpha-D-Glucose 6-phosphate (R00959, EC 5.4.2.2). Catalysed by phosphomannomutase / phosphoglucomutase: HV822_09310.
3) D-Glucose 1-phosphate <=> UDP-glucose. UTP + D-Glucose 1-phosphate <=> Diphosphate + UDP-glucose (R00289, EC 2.7.7.9). Catalysed by UTP--glucose-1-phosphate uridylyltransferase: galU (HV822_02500).

Further reactions:
- UDP-glucose => UDP-glucuronate. UDP-glucose + H2O + 2 NAD+ <=> UDP-glucuronate + 2 NADH + 2 H+ (R00286, EC 1.1.1.22). Catalysed by UDPglucose 6-dehydrogenase: HV822_02495, HV822_17605.
- D-Mannose 6-phosphate <=> D-Mannose 1-phosphate (R01818, EC 5.4.2.8). Catalysed by phosphomannomutase: HV822_02475; phosphomannomutase / phosphoglucomutase: HV822_09310.
- UDP-glucose <=> UDP-alpha-D-galactose (R00291, EC 5.1.3.2). Catalysed by UDP-glucose 4-epimerase: galE (HV822_02485).
- UDP-N-acetyl-alpha-D-glucosamine <=> UDP-N-acetyl-D-mannosamine (R00420, EC 5.1.3.14). Catalysed by UDP-N-acetylglucosamine 2-epimerase (non-hydrolysing): wecB (HV822_02440).
- N-Acetyl-D-glucosamine => N-Acetyl-alpha-D-glucosamine 1-phosphate. N-Acetyl-D-glucosamine + ATP <=> N-Acetyl-alpha-D-glucosamine 1-phosphate + ADP (R08968, EC 2.7.1.162, 2.7.1.-). Catalysed by N-acetylmuramate 1-kinase: HV822_11155.
- Chitobiose => N-Acetyl-D-glucosamine. Chitobiose + H2O <=> 2 N-Acetyl-D-glucosamine (R00022, EC 3.2.1.52). Catalysed by beta-N-acetylhexosaminidase: nagZ (HV822_16000).
- alpha-D-Glucose 6-phosphate <=> beta-D-Fructose 6-phosphate (R02740, EC 5.3.1.9). Catalysed by glucose-6-phosphate isomerase: pgi (HV822_02490).
- alpha-D-Glucose 6-phosphate <=> D-Fructose 6-phosphate (R13199, EC 5.3.1.9). Catalysed by glucose-6-phosphate isomerase: pgi.
- D-Glucose 1-phosphate => dTDP-glucose. dTTP + D-Glucose 1-phosphate <=> Diphosphate + dTDP-glucose (R02328, EC 2.7.7.24). Catalysed by glucose-1-phosphate thymidylyltransferase: rfbA (HV822_14595).

Name of this pathway: Amino sugar and nucleotide sugar metabolism - Halopseudomonas maritima
KEGG pathway harr00520
Class: Metabolism > Glycan biosynthesis and metabolism

Modules complete in this genome:
- UDP-GlcNAc biosynthesis, prokaryotes, Fru-6P => UDP-GlcNAc (M00909)
- UDP-MurNAc biosynthesis, Fru-6P => UDP-MurNAc (M00995)
- UDP-MurNAc biosynthesis, anhMurNAc => UDP-MurNAc (M00996)
